Base excision repair - Bacillus megaterium NBRC 15308 = ATCC 14581
KEGG pathway bmeg03410
Organism: Bacillus megaterium NBRC 15308 = ATCC 14581 (Prokaryotes > Bacteria > Bacilli > Priestia)
Genes are placed on KEGG's reference pathway by orthology. The organism may not use every step.
Class: Genetic Information Processing > Replication and repair

Genes:
* nth (BG04_3694): endonuclease III [K10773; EC 3.2.2.-, 4.2.99.18]
* ung (BG04_2202): uracil-DNA glycosylase [K03648; EC 3.2.2.27]
* mutY (BG04_2693): A/G-specific adenine glycosylase [K03575; EC 3.2.2.31]
* BG04_4461: DNA-3-methyladenine glycosylase family protein [K03652; EC 3.2.2.21]
* mutM (BG04_1754): DNA-formamidopyrimidine glycosylase [K10563; EC 3.2.2.23, 4.2.99.18]
* BG04_3172: hypothetical protein [K05522; EC 3.2.2.-, 4.2.99.18]
* BG04_4862: uracil DNA glycosylase superfamily protein [K03649; EC 3.2.2.28]
* xth (BG04_5156): exodeoxyribonuclease III [K01142; EC 3.1.11.2]
* BG04_1525: putative endonuclease 4 [K01151; EC 3.1.21.2]
* polA (BG04_1755): DNA polymerase I [K02335; EC 2.7.7.7]
* recJ (BG04_1625): single-stranded-DNA-specific exonuclease RecJ [K07462; EC 3.1.-.-]
* ligA (BG04_2579): DNA ligase, NAD-dependent [K01972; EC 6.5.1.2]
